Propanoate metabolism in Enterococcus mundtii QU 25
Subsystem of AGORA2 Enterococcus mundtii QU 25, a genome-scale metabolic model of Enterococcus mundtii QU 25, version 2.01. It holds 4 reactions and 4 genes.

- Acetoacetate + ATP + CoA → Acetoacetyl-CoA + AMP + Diphosphate in the cytosol. Acetoacetyl Coenzyme A:Acetate Coa-Transferase (EC 6.2.1.16), encoded by unknown gene and EMQU_RS06920.
- 2-Oxobutanoate + CoA → Formate + Propanoyl-CoA in the cytosol. 2-Oxobutanoate formate lyase (EC 2.3.1.54), encoded by EMQU_RS05545.
- phosphate + Propanoyl-CoA → CoA + Propanoyl phosphate in the cytosol. Phosphate acetyltransferase (EC 2.3.1.8), encoded by EMQU_RS10340.
- ADP + Propanoyl phosphate ⇌ ATP + Propionate in the cytosol. Propionate kinase (EC 2.7.2.1), encoded by EMQU_RS12725.

Genes: EMQU_RS06920, EMQU_RS05545, EMQU_RS12725, EMQU_RS10340